KBase model GCF_000312705.1: Ubiquinone and other terpenoid-quinone biosynthesis
Organism: Anabaena sp. 90
17 reactions and 14 genes.
The model file names no subsystems; reactions are grouped by the subsystem or pathway that their identifiers have in BiGG, VMH, KEGG or MetaCyc, so a group may be only a fragment of its pathway.

1. L-Tyrosine:2-oxoglutarate aminotransferase (rxn00527_c0), EC 2.6.1.1, 2.6.1.5, 2.6.1.57
   2-Oxoglutarate + L-Tyrosine <=> L-Glutamate + p-hydroxyphenylpyruvate  (cytosol)
   Genes: (ANA_RS05075 and ANA_RS05115 and ANA_RS18725) or ANA_RS08770

2. 4-Hydroxyphenylpyruvate:oxygen oxidoreductase (hydroxylating,decarboxylating) (rxn01827_c0), EC 1.13.11.27
   O2 + p-hydroxyphenylpyruvate <=> CO2 + Homogentisate  (cytosol)
   Genes: ANA_RS14385

3. Chorismate hydroxymutase (rxn01258_c0), EC 5.4.4.2, 5.4.99.6
   Chorismate <=> Isochorismate  (cytosol)
   Genes: ANA_RS14185

4. 2-succinyl-5-enolpyruvyl-6-hydroxy-3-cyclohexene-1-carboxylate synthase (rxn11702_c0), EC 2.2.1.9
   2-Oxoglutarate + H+ + Isochorismate => CO2 + 2-Succinyl-5-enolpyruvyl-6-hydroxy-3-cyclohexene-1-carboxylate  (cytosol)
   Genes: ANA_RS16400

5. 2-succinyl-6-hydroxy-2,4-cyclohexadiene-1-carboxylate synthase (rxn11703_c0), EC 4.2.99.20
   2-Succinyl-5-enolpyruvyl-6-hydroxy-3-cyclohexene-1-carboxylate => Pyruvate + SHCHC  (cytosol)
   Genes: ANA_RS07420

6. (1R,6R)-6-hydroxy-2-succinylcyclohexa-2,4-diene-1-carboxylate hydrolyase (2-succinylbenzoate-forming) (rxn02832_c0), EC 4.2.1.113
   SHCHC => H2O + Succinylbenzoate  (cytosol)
   Genes: ANA_RS14175

7. O-Succinylbenzoate:CoA ligase (AMP-forming) (rxn02831_c0), EC 6.2.1.26
   ATP + CoA + Succinylbenzoate => PPi + AMP + H+ + Succinylbenzoyl-CoA  (cytosol)
   Genes: ANA_RS14170

8. O-Succinylbenzoyl-CoA 1,4-dihydroxy-2-naphthoate-lyase (rxn02898_c0), EC 4.1.3.36
   Succinylbenzoyl-CoA => CoA + 1-4-Dihydroxy-2-naphthoate  (cytosol)
   Genes: ANA_RS18785

9. 4-(2-carboxyphenyl)-4-oxobutanoyl-CoA dehydratase (cyclizing) (rxn05024_c0), EC 4.1.3.36
   H+ + Succinylbenzoyl-CoA => H2O + 1,4-Dihydroxy-2-naphthoyl-CoA  (cytosol)
   Genes: ANA_RS18785

10. rxn03397_c0, EC 2.1.1.201
   S-Adenosyl-L-methionine + 2-Octaprenyl-6-methoxy-1,4-benzoquinone => S-Adenosyl-homocysteine + H+ + 2-Octaprenyl-3-methyl-6-methoxy-1,4-benzoquinone  (cytosol)

11. 2-Octaprenyl-3-methyl-6-methoxy-1,4-benzoquinone ,NADPH2:oxygen oxidoreductase (rxn04139_c0), EC 1.14.13.-
   NADPH + O2 + H+ + 2-Octaprenyl-3-methyl-6-methoxy-1,4-benzoquinone => H2O + NADP + 2-Octaprenyl-3-methyl-5-hydroxy-6-methoxy-1,4-benzoquinone  (cytosol)

12. 3-demethylubiquinone-9 3-o-methyltransferase (rxn11946_c0), EC 2.1.1.64
   S-Adenosyl-L-methionine + 2-Octaprenyl-3-methyl-5-hydroxy-6-methoxy-1,4-benzoquinone => S-Adenosyl-homocysteine + H+ + Ubiquinone-8  (cytosol)

13. S-adenosyl-L-methionine:3-(all-trans-octaprenyl)benzene-1,2-diol 2-O-methyltransferase (rxn03395_c0), EC 2.1.1.222
   S-Adenosyl-L-methionine + 2-Octaprenyl-6-hydroxyphenol => S-Adenosyl-homocysteine + H+ + 2-Octaprenyl-6-methoxyphenol  (cytosol)

14. chorismate pyruvate-lyase (4-hydroxybenzoate-forming) (rxn00966_c0), EC 4.1.3.40
   Chorismate => Pyruvate + 4-Hydroxybenzoate  (cytosol)

15. solanesyl-diphosphate:4-hydroxybenzoate nonaprenyltransferase (rxn05034_c0), EC 2.5.1.39
   4-Hydroxybenzoate + Solanesyl diphosphate <=> PPi + H+ + Nonaprenyl-4-hydroxybenzoate  (cytosol)
   Genes: ANA_RS13925

16. all-trans-octaprenyl-diphosphate:4-hydroxybenzoate 3-octaprenyltransferase (rxn03893_c0), EC 2.5.1.-, 2.5.1.39
   4-Hydroxybenzoate + Farnesylfarnesylgeraniol => PPi + H+ + 3-Octaprenyl-4-hydroxybenzoate  (cytosol)
   Genes: ANA_RS13925

17. 3-octaprenyl-4-hydroxybenzoate carboxy-lyase (rxn03393_c0), EC 4.1.1.-
   H+ + 3-Octaprenyl-4-hydroxybenzoate => CO2 + 2-Octaprenylphenol  (cytosol)
   Genes: ANA_RS01965 or ANA_RS19590

Genes: ANA_RS18785, ANA_RS13925, ANA_RS07420, ANA_RS05075, ANA_RS05115, ANA_RS18725, ANA_RS08770, ANA_RS14385, ANA_RS01965, ANA_RS19590, ANA_RS16400, ANA_RS14170, ANA_RS14185, ANA_RS14175